Monobactam biosynthesis - Advenella mimigardefordensis
KEGG pathway amim00261
Organism: Advenella mimigardefordensis (Prokaryotes > Bacteria > Betaproteobacteria > Advenella)
The steps and any description are KEGG's general ones. This genome's genes are matched to them by orthology.
Class: Metabolism > Biosynthesis of other secondary metabolites

Monobactams are beta-lactam antibiotics containing a monocyclic beta-lactam nucleus, which is structurally different from penicillin and cephalosporin core structures with another fused ring. This diagram shows biosynthesis of nocardicin A, a naturally occurring monobactam, via the pentapeptide formed by condensation of L-4-hydroxyphenylglycine (L-pHPG), L-arginine and L-serine. Other naturally occurring monobactams are also shown but the biosynthetic pathway is not yet fully characterized. Sulfazecin and other 3-aminomonobactamic acid derivatives are derived from serine or threonine, and tabtoxinine-beta-lactam is a phytotoxin. Aztreonam, a synthetic monobactam originally isolated as SQ 26,180 from Chromobacterium violaceum, is the first clinically used monobactam.

## Reactions
  L-Aspartate => 4-Phospho-L-aspartate. ATP + L-Aspartate <=> ADP + 4-Phospho-L-aspartate (R00480, EC 2.7.2.4). Catalysed by aspartate kinase: lysC (MIM_c13010).
  Sulfate => Adenylyl sulfate. ATP + Sulfate <=> Diphosphate + Adenylyl sulfate (R00529, EC 2.7.7.4). Catalysed by sulfate adenylyltransferase subunit 1: cysN (MIM_c15490); sulfate adenylyltransferase subunit 2: cysD (MIM_c15480).
  Pyruvate + L-Aspartate 4-semialdehyde => (2S,4S)-4-Hydroxy-2,3,4,5-tetrahydrodipicolinate. L-Aspartate 4-semialdehyde + Pyruvate <=> (2S,4S)-4-Hydroxy-2,3,4,5-tetrahydrodipicolinate + H2O (R10147, EC 4.3.3.7). Catalysed by 4-hydroxy-tetrahydrodipicolinate synthase: dapA1 (MIM_c07850), dapA2 (MIM_c12280), dapA3 (MIM_c17440).
  (2S,4S)-4-Hydroxy-2,3,4,5-tetrahydrodipicolinate => 2,3,4,5-Tetrahydrodipicolinate. 2,3,4,5-Tetrahydrodipicolinate + NAD+ + H2O <=> (2S,4S)-4-Hydroxy-2,3,4,5-tetrahydrodipicolinate + NADH + H+ (R04198, EC 1.17.1.8). Catalysed by 4-hydroxy-tetrahydrodipicolinate reductase: dapB (MIM_c11470).
  (2S,4S)-4-Hydroxy-2,3,4,5-tetrahydrodipicolinate => 2,3,4,5-Tetrahydrodipicolinate. 2,3,4,5-Tetrahydrodipicolinate + NADP+ + H2O <=> (2S,4S)-4-Hydroxy-2,3,4,5-tetrahydrodipicolinate + NADPH + H+ (R04199, EC 1.17.1.8). Catalysed by 4-hydroxy-tetrahydrodipicolinate reductase: dapB.
  (S)-4-Hydroxymandelate => 4-Hydroxyphenylglyoxylate. (S)-4-Hydroxymandelate + Oxygen <=> 4-Hydroxyphenylglyoxylate + Hydrogen peroxide (R06633, EC 1.1.3.46). Catalysed by 4-hydroxymandelate oxidase: MIM_c24880.

## Other genes on the map
  asd (MIM_c16730): aspartate-semialdehyde dehydrogenase [K00133; EC 1.2.1.11]
